D-ribose degradation in Actinomadura kijaniata

Class: Carbohydrate metabolism. Proteins placed by automatic annotation (unreviewed entries).

Sub-pathway: D-ribose 5-phosphate from beta-D-ribopyranose
Step 2 of 2: ribokinase (EC 2.7.1.15). Genes: rbsK (HNR61_006556, A0A7W3QPQ8)
  D-ribose + ATP = D-ribose 5-phosphate + ADP + H(+) [RHEA:13697]
